Hopanoid biosynthesis in Sphingomonas paeninsulae

Class: Secondary metabolite biosynthesis. Proteins placed by automatic annotation (unreviewed entries).

Other members. Genes: shc (D3Y57_13895, A0A494TCF5)
